# Mycolic acid biosynthesis - Thalassomonas viridans
KEGG pathway tvd00074
Organism: Thalassomonas viridans (Prokaryotes > Bacteria > other Gammaproteobacteria > Thalassomonas)
The steps and any description are KEGG's general ones. This genome's genes are matched to them by orthology.
Class: Metabolism > Lipid metabolism

[Reactions]
* Malonyl-CoA + Acyl-carrier protein => Malonyl-[acyl-carrier protein]. Malonyl-CoA + Acyl-carrier protein <=> CoA + Malonyl-[acyl-carrier protein] (R01626, EC 2.3.1.39). Catalysed by [acyl-carrier-protein] S-malonyltransferase: fabD (SG34_012460).
* Apo-[acyl-carrier protein] => Acyl-carrier protein. CoA + Apo-[acyl-carrier protein] <=> Adenosine 3',5'-bisphosphate + Acyl-carrier protein (R01625, EC 2.7.8.7). Catalysed by enterobactin synthetase component D / holo-[acyl-carrier protein] synthase: SG34_018285.

[Other genes on the map]
* acpP (SG34_012470): acyl carrier protein [K02078]
* SG34_028150: acyl carrier protein [K02078]
